AGORA2 Bifidobacterium longum ERR2230158: genome-scale metabolic model of Bifidobacterium longum ERR2230158 (version 2.01)
AGORA2 reconstructs the metabolism of human-associated microbes: drafts from KBase/ModelSEED refined with the DEMETER pipeline (Heinken et al. 2023, PMID 36658342).

The model has 1091 reactions, 986 metabolites and 495 genes. Metabolites by compartment: cytosol 833, extracellular space 153.

Subsystems (reactions, genes):
- Exchange/demand reaction: 167, 102
- Transport, extracellular: 156, 61
- Glycerophospholipid metabolism: 110, 8
- Fatty acid synthesis: 106, 6
- Nucleotide interconversion: 43, 24
- Cell wall biosynthesis: 35, 15
- Valine, leucine, and isoleucine metabolism: 24, 12
- Glycolysis/gluconeogenesis: 22, 21
- Folate metabolism: 21, 10
- Pentose phosphate pathway: 19, 17
- Ubiquinone and other terpenoid-quinone biosynthesis: 18, 0
- Peptide metabolism: 18, 3
- Starch and sucrose metabolism: 18, 11
- Methionine and cysteine metabolism: 16, 14
- NAD metabolism: 16, 13
- Vitamin B12 metabolism: 15, 0
- Glycine, serine, alanine, and threonine metabolism: 14, 14
- Arginine and proline metabolism: 13, 14
- Aminosugar metabolism: 13, 10
- Citric acid cycle: 13, 6
- Terpenoid backbone biosynthesis: 13, 7
- Pyruvate metabolism: 12, 12
- Purine synthesis: 11, 10
- Plant polysaccharide degradation: 11, 7
- Histidine metabolism: 11, 11
- Phenylalanine metabolism: 11, 10
- Thiamine metabolism: 10, 8
- Pyrimidine synthesis: 9, 17
- Vitamin B6 metabolism: 8, 6
- Lysine metabolism: 8, 4
- Bile acid metabolism: 8, 0
- CoA synthesis: 7, 6
- Alanine and aspartate metabolism: 7, 9
- Heme synthesis: 7, 1
- Pyrimidine catabolism: 7, 4
- Fructose and mannose metabolism: 7, 4
- Galactose metabolism: 7, 10
- Urea cycle: 6, 3
- Tryptophan metabolism: 6, 5
- Glutamate metabolism: 6, 7
- Vitamin B2 metabolism: 5, 6
- Purine catabolism: 4, 9
- Propanoate metabolism: 4, 7
- Pentose and glucuronate interconversions: 4, 5
- Nucleotide salvage pathway: 4, 3
- Glutathione metabolism: 4, 3
- Beta-alanine metabolism: 3, 1
- Reactions with no subsystem: 3, 6
- Cholesterol metabolism: 3, 1
- Glyoxylate and dicarboxylate metabolism: 3, 3
- Tyrosine metabolism: 3, 7
- Inositol phosphate metabolism: 3, 1
- Unassigned: 3, 2
- Fatty acid oxidation: 2, 0
- Nucleotide sugar metabolism: 2, 2
- Lipopolysaccharide biosynthesis: 2, 2
- tRNA Charging: 2, 1
- Biotin metabolism: 1, 1
- Tetrahydrobiopterin metabolism: 1, 1
- Miscellaneous: 1, 1
- Oxidative phosphorylation: 1, 1
- Lipoate metabolism: 1, 1
- ROS detoxification: 1, 1
- Others: 1, 1
- Sulfur metabolism: 1, 1